Bacterial cellulose biosynthesis in Fontimonas thermophila

Class: Glycan metabolism. Proteins placed by automatic annotation (unreviewed entries).

Member: cellulose synthase (UDP-forming) (EC 2.4.1.12). Genes: SAMN04488120_10763 (A0A1I2JE75)
  [(1->4)-beta-D-glucosyl](n) + UDP-alpha-D-glucose = [(1->4)-beta-D-glucosyl](n+1) + UDP + H(+) [RHEA:19929]
Other members. Genes: SAMN04488120_10761 (A0A1I2JE56), SAMN04488120_10759 (A0A1I2JEW3)
